Redox Metabolism in Kitasatospora aureofaciens DM 1
Subsystem of EMBL GEMs Kitasatospora aureofaciens DM 1, a genome-scale metabolic model of Kitasatospora aureofaciens DM 1. It holds 5 reactions and 7 genes.
The model file names no subsystems; reactions are grouped by the subsystem or pathway that their identifiers have in BiGG, VMH, KEGG or MetaCyc, so a group may be only a fragment of its pathway.

- Mycothiol (reduced) + Bimane => 2 H+ + Bimane conjugated mycothiol (mtb) in the cytosol. BMNMSHS, no gene assigned.
- ATP + L-Cysteine + 1D-myo-inositol 2-deoxy-D-glucopyranoside => AMP + 2 H+ + Diphosphate + Cys-1D-myo-inositol 2-deoxy-D-glucopyranoside in the cytosol. Cys-1D-myo-inositol 2-deoxy-D-glucopyranoside synthase, encoded by mshC [WP_030286094_1].
- Formyl-CoA + H2O => CoA + Formate + H+ in the cytosol. Formyl coa hydrolase (EC 3.1.2.10), encoded by IE236_RS34755 [WP_030290141_1].
- Hydrogen peroxide + Methanol => Formaldehyde + 2 H2O in the cytosol. Peroxidase (multiple substrates) (EC 1.11.1.7), encoded by katG [WP_030279910_1].
- Formaldehyde + H2O + NAD+ => Formate + 2 H+ + NADH in the cytosol. Aldehyde dehydrogenase  formaldehyde  NAD (EC 1.2.1.46), encoded by IE236_RS11815 [WP_030280653_1] or IE236_RS18145 [WP_030285672_1] or IE236_RS05485 [WP_030551218_1] or IE236_RS32915 [WP_046386471_1].

Genes: IE236_RS11815, IE236_RS18145, IE236_RS05485, IE236_RS32915, mshC, IE236_RS34755, katG